Grem1
Organism: Rattus norvegicus (translated from human by orthology)
Evidence: text mining, prediction, high-throughput screens or automatic expansion of pathway diagrams; not curated as such by hand
Identifier: O35793
Protein name: Gremlin-1

Text-mined or predicted regulation:
- A6HQV2 induces transcription of Grem1 [GEREDB; PMID 19860666]
- Smad3 (SMAD family member 3) induces transcription of Grem1 [GEREDB; PMID 19031438]
- Transcription factors without a cited paper, each regulates transcription of Grem1: Egr1, Hnf4a, Mitf [PAZAR, DoRothEA confidence D]; Ep300, Jun [ENCODE-distal]